# Selenocompound metabolism - Dechloromonas sp. HYN0024
KEGG pathway dey00450
Organism: Dechloromonas sp. HYN0024 (Prokaryotes > Bacteria > Betaproteobacteria > Dechloromonas)
Genes are placed on KEGG's reference pathway by orthology. The organism may not use every step.
Class: Metabolism > Metabolism of other amino acids

Reactions:
- Hydrogen selenide => Selenophosphoric acid. ATP + Hydrogen selenide + H2O <=> AMP + Selenophosphoric acid + Orthophosphate (R03595, EC 2.7.9.3). Catalysed by selenide, water dikinase: selD (HYN24_10835).
- L-Seryl-tRNA(Sec) + Selenophosphoric acid => L-Selenocysteinyl-tRNA(Sec). L-Seryl-tRNA(Sec) + Selenophosphoric acid <=> L-Selenocysteinyl-tRNA(Sec) + Orthophosphate (R08219, EC 2.9.1.1). Catalysed by L-seryl-tRNA(Ser) seleniumtransferase: HYN24_00260.
- Selenate => Adenylyl selenate. ATP + Selenate <=> Diphosphate + Adenylyl selenate (R04929, EC 2.7.7.4). Catalysed by sulfate adenylyltransferase subunit 1: HYN24_10050; sulfate adenylyltransferase subunit 2: cysD (HYN24_10045).
- L-Selenocystathionine => Selenohomocysteine. L-Selenocystathionine + H2O <=> Selenohomocysteine + Ammonia + Pyruvate (R04941, EC 4.4.1.13). Catalysed by cysteine-S-conjugate beta-lyase: HYN24_15360.
- Selenohomocysteine => L-Selenomethionine. Selenohomocysteine + 5-Methyltetrahydropteroyltri-L-glutamate <=> L-Selenomethionine + Tetrahydropteroyltri-L-glutamate (R09365, EC 2.1.1.13). Catalysed by 5-methyltetrahydrofolate--homocysteine methyltransferase: HYN24_00210.
- L-Selenomethionine => Selenomethionyl-tRNA(Met). ATP + L-Selenomethionine + tRNA(Met) <=> AMP + Diphosphate + Selenomethionyl-tRNA(Met) (R04773, EC 6.1.1.10). Catalysed by methionyl-tRNA synthetase: HYN24_02495.
- Selenite => Hydrogen selenide. Hydrogen selenide + 3 NADP+ + 3 H2O <=> Selenite + 3 NADPH + 5 H+ (R03596, EC 1.8.1.9). Catalysed by thioredoxin reductase (NADPH): trxB (HYN24_05440).
- Methylselenic acid => Methaneselenol. 2 NADPH + 2 H+ + Methylselenic acid <=> 2 NADP+ + 2 H2O + Methaneselenol (R09372, EC 1.8.1.9). Catalysed by thioredoxin reductase (NADPH): trxB.
